Lipid metabolism > lipid trafficking > endoplasmic reticulum-plastid lipid transfer > phospholipid transverse translocation
Coffea canephora, MapMan bin assignment (PLAZA 5.0)

Identifier: 5.8.2.1
Parent bin: Lipid metabolism > lipid trafficking > endoplasmic reticulum-plastid lipid transfer
Child terms with annotated genes: Lipid metabolism > lipid trafficking > endoplasmic reticulum-plastid lipid transfer > phospholipid transverse translocation > ALA-ALIS flippase complex (13); Lipid metabolism > lipid trafficking > endoplasmic reticulum-plastid lipid transfer > phospholipid transverse translocation > phospholipid scramblase (1)

Lipid metabolism > lipid trafficking > endoplasmic reticulum-plastid lipid transfer > phospholipid transverse translocation > ALA-ALIS flippase complex (13):
Cc11_g13840, Cc04_g07730, Cc04_g01710, Cc00_g18240, Cc03_g13970, Cc06_g00360, Cc06_g00350, Cc02_g32110, Cc04_g07740, Cc00_g07350, Cc05_g16550, Cc11_g10970, Cc09_g06630

Lipid metabolism > lipid trafficking > endoplasmic reticulum-plastid lipid transfer > phospholipid transverse translocation > phospholipid scramblase (1):
Cc03_g15080
